Organism: Caloramator australicus RC3. Proteins placed by automatic annotation (unreviewed entries).

Sub-pathway: UMP from uracil
Step 1 of 1: uracil phosphoribosyltransferase (EC 2.4.2.9). Genes: upp (CAAU_0362, G0V4H1)
  UMP + diphosphate = 5-phospho-alpha-D-ribose 1-diphosphate + uracil [RHEA:13017]

Sub-pathway: UMP from uridine
Step 1 of 1: uridine/cytidine kinase (EC 2.7.1.48). Genes: udk (CAAU_2537, I7LKP6)
  cytidine + ATP = CMP + ADP + H(+) [RHEA:24674]
  uridine + ATP = UMP + ADP + H(+) [RHEA:16825]

Pathway: UMP biosynthesis via salvage pathway (pyrimidine metabolism) in Caloramator australicus RC3.
